# Eri1
Organism: Mus musculus (translated from human by orthology)
Evidence: text mining, prediction, high-throughput screens or automatic expansion of pathway diagrams; not curated as such by hand
Identifier: A0A0R4J0C8

Text-mined or predicted regulation:
- E2f4 (Transcription factor E2F4) regulates transcription of Eri1 [ARACNe-GTEx, HTRIdb, PAZAR, DoRothEA confidence D; PMID 17531812]
- Transcription factors without a cited paper, each regulates transcription of Eri1: Arid3a, Creb3, Nfkb2, Pknox1, Relb, Sox6, Stat5b, Zbtb11, Zeb2, Zfp644, Znf639 [ReMap, DoRothEA confidence D]; Cebpa, Ctcf, E2f1, Egr1, Esr1, Ets1, Fos, Foxa1, Gata2, Gata3, Hnf4a, Mitf, Prdm14, Sox2, Tal1, Tfap2c, Tp53 [PAZAR, DoRothEA confidence D]; Cebpb [ENCODE-proximal]; Stat1 [ARACNe-GTEx, PAZAR, DoRothEA confidence D]